# Fluorobenzoate degradation - Limimaricola variabilis
KEGG pathway lvr00364
Organism: Limimaricola variabilis (Prokaryotes > Bacteria > Alphaproteobacteria > Limimaricola)
The steps and any description are KEGG's general ones. This genome's genes are matched to them by orthology.
Class: Metabolism > Xenobiotics biodegradation and metabolism

Reactions:
- 2-Fluorobenzoate => 2-Fluorocyclohexadiene-cis,cis-1,2-diol-1-carboxylate. 2-Fluorobenzoate + NADH + H+ + Oxygen <=> 2-Fluorocyclohexadiene-cis,cis-1,2-diol-1-carboxylate + NAD+ (R08100, EC 1.14.12.10). Catalysed by benzoate/toluate 1,2-dioxygenase subunit alpha: benA (T8T21_16910); benzoate/toluate 1,2-dioxygenase subunit beta: benB (T8T21_16915); benzoate/toluate 1,2-dioxygenase reductase component: benC (T8T21_16920).
- 2-Fluorobenzoate => 6-Fluorocyclohexadiene-cis,cis-1,2-diol-1-carboxylate. 2-Fluorobenzoate + NADH + H+ + Oxygen <=> 6-Fluorocyclohexadiene-cis,cis-1,2-diol-1-carboxylate + NAD+ (R08101, EC 1.14.12.10). Catalysed by benzoate/toluate 1,2-dioxygenase subunit alpha: benA; benzoate/toluate 1,2-dioxygenase subunit beta: benB; benzoate/toluate 1,2-dioxygenase reductase component: benC.
- 3-Fluorocatechol => 2-Fluoro-cis,cis-muconate. 3-Fluorocatechol + Oxygen <=> 2-Fluoro-cis,cis-muconate (R08114, EC 1.13.11.1). Catalysed by catechol 1,2-dioxygenase: T8T21_16960.
- 5-Fluoromuconolactone => 2-Maleylacetate. 5-Fluoromuconolactone + H2O <=> 2-Maleylacetate + Hydrofluoric acid (R08120, EC 3.1.1.45). Catalysed by carboxymethylenebutenolidase: yghX (T8T21_17635).
- 4-Fluorocatechol => 3-Fluoro-cis,cis-muconate. 4-Fluorocatechol + Oxygen <=> 3-Fluoro-cis,cis-muconate (R08115, EC 1.13.11.1). Catalysed by catechol 1,2-dioxygenase: T8T21_16960.
- 3-Fluoro-cis,cis-muconate <=> 4-Fluoromuconolactone (R08116, EC 5.5.1.1). Catalysed by muconate cycloisomerase: T8T21_16905.
- 4-Fluoromuconolactone => 2-Maleylacetate. 4-Fluoromuconolactone + H2O <=> 2-Maleylacetate + Hydrofluoric acid (R08121, EC 3.1.1.45). Catalysed by carboxymethylenebutenolidase: yghX.
- 3-Fluorobenzoate => 3-Fluorocyclohexadiene-cis,cis-1,2-diol-1-carboxylate. 3-Fluorobenzoate + NADH + Oxygen + H+ <=> 3-Fluorocyclohexadiene-cis,cis-1,2-diol-1-carboxylate + NAD+ (R08108, EC 1.14.12.10). Catalysed by benzoate/toluate 1,2-dioxygenase subunit alpha: benA; benzoate/toluate 1,2-dioxygenase subunit beta: benB; benzoate/toluate 1,2-dioxygenase reductase component: benC.
- 3-Fluorocyclohexadiene-cis,cis-1,2-diol-1-carboxylate => 3-Fluorocatechol. 3-Fluorocyclohexadiene-cis,cis-1,2-diol-1-carboxylate + NAD+ <=> 3-Fluorocatechol + NADH + CO2 + H+ (R08111, EC 1.3.1.25). Catalysed by dihydroxycyclohexadiene carboxylate dehydrogenase: benD (T8T21_16925).
- 3-Fluorobenzoate => 5-Fluorocyclohexadiene-cis,cis-1,2-diol-1-carboxylate. 3-Fluorobenzoate + NADH + H+ + Oxygen <=> 5-Fluorocyclohexadiene-cis,cis-1,2-diol-1-carboxylate + NAD+ (R08109, EC 1.14.12.10). Catalysed by benzoate/toluate 1,2-dioxygenase subunit alpha: benA; benzoate/toluate 1,2-dioxygenase subunit beta: benB; benzoate/toluate 1,2-dioxygenase reductase component: benC.
- 5-Fluorocyclohexadiene-cis,cis-1,2-diol-1-carboxylate => 4-Fluorocatechol. 5-Fluorocyclohexadiene-cis,cis-1,2-diol-1-carboxylate + NAD+ <=> 4-Fluorocatechol + NADH + CO2 + H+ (R08112, EC 1.3.1.25). Catalysed by dihydroxycyclohexadiene carboxylate dehydrogenase: benD.
- 4-Fluorobenzoate => 4-Fluorocyclohexadiene-cis,cis-1,2-diol-1-carboxylate. 4-Fluorobenzoate + NADH + H+ + Oxygen <=> 4-Fluorocyclohexadiene-cis,cis-1,2-diol-1-carboxylate + NAD+ (R08110, EC 1.14.12.10). Catalysed by benzoate/toluate 1,2-dioxygenase subunit alpha: benA; benzoate/toluate 1,2-dioxygenase subunit beta: benB; benzoate/toluate 1,2-dioxygenase reductase component: benC.
- 4-Fluorocyclohexadiene-cis,cis-1,2-diol-1-carboxylate => 4-Fluorocatechol. 4-Fluorocyclohexadiene-cis,cis-1,2-diol-1-carboxylate + NAD+ <=> 4-Fluorocatechol + NADH + CO2 + H+ (R08113, EC 1.3.1.25). Catalysed by dihydroxycyclohexadiene carboxylate dehydrogenase: benD.
